Plant polysaccharide degradation in Acaricomes phytoseiuli DSM 14247
Subsystem of AGORA2 Acaricomes phytoseiuli DSM 14247, a genome-scale metabolic model of Acaricomes phytoseiuli DSM 14247, version 2.01. It holds 4 reactions and 1 gene.

- Dextran 40, 1,6-alpha-D-Glucan + 40 H2O -> 40 Maltose in the extracellular space. alpha-dextrin endo-1,6-alpha-glucosidase/ pullulanase (EC 3.2.1.41), no gene assigned.
- H2O + Melibiose -> D-Galactose + D-glucose in the cytosol. a-galactosidase (melibiose) (EC 3.2.1.22), encoded by C501_RS13885.
- H2O + Stachyose <-> D-Galactose + Raffinose in the cytosol. a-galactosidase (stachyose) (EC 3.2.1.22), encoded by C501_RS13885.
- H2O + Raffinose -> D-Galactose + Sucrose in the cytosol. Raffinose galactohydrolase (EC 3.2.1.22), encoded by C501_RS13885.